Thiamine metabolism - Candidatus Nasuia deltocephalinicola
KEGG pathway ndl00730
Organism: Candidatus Nasuia deltocephalinicola (Prokaryotes > Bacteria > Betaproteobacteria > Nasuia)
Derived from the reference map by orthology, which does not show that the pathway is active here.
Only part of this genome's gene assignments is listed here.
Class: Metabolism > Metabolism of cofactors and vitamins

## Reactions
- [Enzyme]-cysteine + L-Cysteine => [Enzyme]-S-sulfanylcysteine. [Enzyme]-cysteine + L-Cysteine <=> [Enzyme]-S-sulfanylcysteine + L-Alanine (R07460, EC 2.8.1.7). Catalysed by cysteine desulfurase: iscS (NASALF_113).
